A KEGG organism pathway
Organism: Clostridium sp. AWRP (Prokaryotes > Bacteria > Clostridia > Clostridium)
Derived from the reference map by orthology, which does not show that the pathway is active here.

## Interactions and regulation (reference wiring, genes placed by orthology)
* Vancomycin is linked to DMR38_12970 [vanSB]/DMR38_11325 [vanSC] (relation type not given).
* DMR38_12970 [vanSB]/DMR38_11325 [vanSC] activates DMR38_11330 [vanRC] by phosphorylation.
* DMR38_11330 [vanRC] induces expression of DMR38_08035 [vanY].

## Genes
* DMR38_12970: cell wall metabolism sensor histidine kinase WalK [K18345; EC 2.7.13.3]
* DMR38_11325: HAMP domain-containing histidine kinase [K18350; EC 2.7.13.3]
* DMR38_11330: response regulator [K18349]
* DMR38_16120: D-alanine--D-alanine ligase [K01921; EC 6.3.2.4]
* alr (DMR38_06075): alanine racemase [K01775; EC 5.1.1.1]
* alr (DMR38_16125): alanine racemase [K01775; EC 5.1.1.1]
* DMR38_04930: UDP-N-acetylmuramoyl-tripeptide--D-alanyl-D-alanine ligase [K01929; EC 6.3.2.10]
* DMR38_04935: phospho-N-acetylmuramoyl-pentapeptide-transferase [K01000; EC 2.7.8.13]
* DMR38_04390: undecaprenyldiphospho-muramoylpentapeptide beta-N-acetylglucosaminyltransferase [K02563; EC 2.4.1.227]
* DMR38_08035: D-alanyl-D-alanine carboxypeptidase family protein [K07260; EC 3.4.17.14]

This pathway is Vancomycin resistance - Clostridium sp. AWRP.
KEGG pathway clos01502
Class: Human Diseases > Drug resistance: antimicrobial
